MapMan bin: Cell division > meiotic recombination > meiotic crossover > class I interference-sensitive crossover pathway > MutS-gamma Holliday junction stabilizing heterodimer > component MSH5
Species: Zea mays
Database: MapMan bin assignment (MapMan store resource 537)
Identifier: 13.3.5.1.3.2
Parent bin: Cell division > meiotic recombination > meiotic crossover > class I interference-sensitive crossover pathway > MutS-gamma Holliday junction stabilizing heterodimer

Genes assigned to this bin (1):
- LOC100217093 (uncharacterized LOC100217093)
